Organism: Phyllostachys edulis
Source: MapMan bin assignment (PLAZA 5.0)

Biosynthesis (29):
PH02Gene14935, PH02Gene44854, PH02Gene38973, PH02Gene02494, PH02Gene01947, PH02Gene17373, PH02Gene47856, PH02Gene22087, PH02Gene02540, PH02Gene41618, PH02Gene21671, PH02Gene06303, PH02Gene22088, PH02Gene18817, PH02Gene38540, PH02Gene26731, PH02Gene12184, PH02Gene00603, PH02Gene00051, PH02Gene44637, PH02Gene25443, PH02Gene48757, PH02Gene39310, PH02Gene21368, PH02Gene17374,
PH02Gene12433, PH02Gene36847, PH02Gene48758, PH02Gene12958

Perception and signal transduction (45):
PH02Gene16274, PH02Gene07914, PH02Gene11607, PH02Gene29035, PH02Gene02201, PH02Gene29650, PH02Gene12024, PH02Gene12887, PH02Gene36404, PH02Gene33717, PH02Gene24982, PH02Gene28391, PH02Gene37400, PH02Gene30081, PH02Gene30437, PH02Gene32554, PH02Gene23355, PH02Gene16691, PH02Gene15448, PH02Gene10922, PH02Gene09648, PH02Gene18240, PH02Gene15936, PH02Gene16964, PH02Gene34932,
PH02Gene04610, PH02Gene38459, PH02Gene08300, PH02Gene45206, PH02Gene42249, PH02Gene09375, PH02Gene18129, PH02Gene26933, PH02Gene20317, PH02Gene44190, PH02Gene49392, PH02Gene30412, PH02Gene25306, PH02Gene23221, PH02Gene23225, PH02Gene13936, PH02Gene46982, PH02Gene30236, PH02Gene17659, PH02Gene41432

MapMan bin: Phytohormone action > ethylene
Identifier: 11.5
Parent bin: Phytohormone action
Child terms with annotated genes: Phytohormone action > ethylene > biosynthesis (29); Phytohormone action > ethylene > perception and signal transduction (45)
